Organism: Methanocaldococcus jannaschii DSM 2661, genome GCF_000091665.1 (Euryarchaeota); 11 of 14 orthologous groups of one pathway present.

- ArlA, Archaellin (archaeal flagellin) ArlA/FlaB (COG1681): MJ_RS04765 (WP_010870405.1, 217 aa), MJ_RS04770 (WP_010870406.1, 217 aa), MJ_RS04775 (WP_209320038.1, 216 aa)
- ArlJ, Archaellum membrane component ArlJ/FlaJ (COG1955): MJ_RS04155 (WP_010870285.1, 335 aa), MJ_RS04815 (WP_064496654.1, 559 aa), MJ_RS06880 (WP_244409543.1, 579 aa)
- ArlH, Archaellum ATP-binding component ArlH/FlaH (COG2874): MJ_RS04805 (WP_064496652.1, 230 aa)
- ArlD, Archaellum component ArlD/ArlE/FlaD/FlaE (COG3351): MJ_RS04785 (WP_010870409.1, 342 aa), MJ_RS04790 (WP_064496650.1, 134 aa)
- ArlC, Archaellum component ArlC/FlaC (COG3352): MJ_RS04780 (WP_010870408.1, 141 aa)
- ArlF, Archaellum component ArlF, ArlF/FlaF/FlaG flagellin family (COG3353): MJ_RS04795 (WP_010870411.1, 139 aa)
- ArlG, Archaellum component ArlG, ArlG/FlaF/FlaG flagellin family (COG3354): MJ_RS04800 (WP_064496651.1, 151 aa)
- AbfR1, Transcriptional regulator of archaellar biosynthesis/biofilm formation AfbR (COG3355): MJ_RS05795 (WP_010870594.1, 120 aa), MJ_RS08030 (WP_010871026.1, 132 aa)
- ArlK, Pre-archaellin peptidase ArlK/FlaK/PibD, includes N-terminal A24 peptidase domain (COG6082): MJ_RS04475 (WP_010870349.1, 339 aa), MJ_RS04820 (WP_064496655.1, 234 aa)
- CheF, Archaeal chemotaxis protein CheF (COG2469): MJ_RS08600 (WP_010871140.1, 255 aa)
- EarA, Transcriptional regulator of archaellar operon (COG3373): MJ_RS04835 (WP_010870419.1, 111 aa)
Not found in this genome: ArnR (COG4742), ArlX (COG6090), TbsP (COG6084)

Pathway or system: Archaella.
